One subsystem of AGORA2 Escherichia sp 3 2 53FAA, a genome-scale metabolic model of Escherichia sp 3 2 53FAA, version 2.01: 14 reactions and 8 genes.

reaction | equation | compartment | EC | gene rule | PMID
1-deoxy-D-xylulose 5-phosphate synthase | Glyceraldehyde 3-phosphate + proton + Pyruvate → Carbon dioxide + 1-deoxy-D-xylulose 5-phosphate | cytosol | 4.1.3.37 | 469598.5.560.peg | -
1-deoxy-D-xylulose reductoisomerase, reversible | 1-deoxy-D-xylulose 5-phosphate + proton + Nicotinamide adenine dinucleotide phosphate - reduced ⇌ 2-C-methyl-D-erythritol 4-phosphate + Nicotinamide adenine dinucleotide phosphate | cytosol | 1.1.1.267 | 469598.5.peg.3962 | -
2-C-methyl-D-erythritol 4-phosphate cytidylyltransferase | 2-C-methyl-D-erythritol 4-phosphate + CTP + proton → 4-(cytidine 5-diphospho)-2-C-methyl-D-erythritol + Diphosphate | cytosol | 2.7.7.60 | 469598.5.peg.1270 | -
4-(cytidine 5-diphospho)-2-C-methyl-D-erythritol kinase | 4-(cytidine 5-diphospho)-2-C-methyl-D-erythritol + ATP → 2-phospho-4-(cytidine 5-diphospho)-2-C-methyl-D-erythritol + ADP + proton | cytosol | 2.7.1.148 | 469598.5.peg.2332 | -
2-C-methyl-D-erythritol 2,4-cyclodiphosphate synthase | 2-phospho-4-(cytidine 5-diphospho)-2-C-methyl-D-erythritol → 2-C-methyl-D-erythritol 2,4-cyclodiphosphate + CMP | cytosol | 4.6.1.12 | 469598.5.peg.1271 | -
2C-methyl-D-erythritol 2,4 cyclodiphosphate dehydratase | 2-C-methyl-D-erythritol 2,4-cyclodiphosphate + Nicotinamide adenine dinucleotide - reduced → 1-hydroxy-2-methyl-2-(E)-butenyl 4-diphosphate + Water + Nicotinamide adenine dinucleotide | cytosol | 1.17.7.1 | 469598.5.peg.3131 | -
1-hydroxy-2-methyl-2-(E)-butenyl 4-diphosphate reductase (dmpp) | 1-hydroxy-2-methyl-2-(E)-butenyl 4-diphosphate + proton + Nicotinamide adenine dinucleotide - reduced → Dimethylallyl diphosphate + Water + Nicotinamide adenine dinucleotide | cytosol | 1.17.1.2 | 469598.5.peg.3805 | -
4-hydroxy-3-methylbut-2-enyl diphosphate reductase (NADP), reversible | 1-hydroxy-2-methyl-2-(E)-butenyl 4-diphosphate + proton + Nicotinamide adenine dinucleotide phosphate - reduced ⇌ Dimethylallyl diphosphate + Water + Nicotinamide adenine dinucleotide phosphate | cytosol | 1.17.1.2 | 469598.5.peg.3805 | -
1-hydroxy-2-methyl-2-(E)-butenyl 4-diphosphate reductase (ipdp) | 1-hydroxy-2-methyl-2-(E)-butenyl 4-diphosphate + proton + Nicotinamide adenine dinucleotide - reduced → Water + Isopentenyl diphosphate + Nicotinamide adenine dinucleotide | cytosol | 1.17.1.2 | 469598.5.peg.3805 | -
geranylgeranyltranstransferase | 2-trans,6-trans,10-trans-geranylgeranyl diphosphate(3-) + Isopentenyl diphosphate → all-trans-Pentaprenyl diphosphate + Diphosphate | cytosol | 2.5.1.81 | 469598.5.peg.1030 | -
trans-pentaprenyltranstransferase | Isopentenyl diphosphate + all-trans-Pentaprenyl diphosphate → all-trans-Hexaprenyl diphosphate + Diphosphate | cytosol | 2.5.1.90 | 469598.5.peg.1030 | -
trans-hexaprenyltranstransferase | all-trans-Hexaprenyl diphosphate + Isopentenyl diphosphate → all-trans-Heptaprenyl diphosphate + Diphosphate | cytosol | 2.5.1.30 | 469598.5.peg.1030 | -
all-trans-Heptaprenyltransferase | all-trans-Heptaprenyl diphosphate + Isopentenyl diphosphate → all-trans-Octaprenyl diphosphate + Diphosphate | cytosol | 2.5.1.90 | 469598.5.peg.1030 | -
isopentenyl-diphosphateNAD(P)+ oxidoreductase | 1-hydroxy-2-methyl-2-(E)-butenyl 4-diphosphate + proton + Nicotinamide adenine dinucleotide phosphate - reduced → Water + Isopentenyl diphosphate + Nicotinamide adenine dinucleotide phosphate | cytosol | 1.17.1.2 | 469598.5.peg.3805 | -

Subsystem: Terpenoid backbone biosynthesis